# Nicotinate and nicotinamide metabolism - Desulfococcus multivorans
KEGG pathway dml00760
Organism: Desulfococcus multivorans (Prokaryotes > Bacteria > Thermodesulfobacteriota > Desulfococcus)
Projected from a reference pathway through KEGG orthologs, so not all of it need apply to this organism.
Class: Metabolism > Metabolism of cofactors and vitamins

## NAD biosynthesis, aspartate => quinolinate => NAD (module M00115, partly present)
1) L-Aspartate => Iminoaspartate. L-Aspartate + Oxygen <=> Iminoaspartate + Hydrogen peroxide (R00481, EC 1.4.3.16). Catalysed by L-aspartate oxidase: nadB (Dmul_00820).
2) Iminoaspartate => Quinolinate. Quinolinate + 2 H2O + Orthophosphate <=> Iminoaspartate + Glycerone phosphate (R04292, EC 2.5.1.72). Catalysed by quinolinate synthase: nadA (Dmul_00830).
3) Quinolinate => Nicotinate D-ribonucleotide. Nicotinate D-ribonucleotide + Diphosphate + CO2 <=> Quinolinate + 5-Phospho-alpha-D-ribose 1-diphosphate (R03348, EC 2.4.2.19). Catalysed by nicotinate-nucleotide pyrophosphorylase (carboxylating): nadC (Dmul_00840).
4) Nicotinate D-ribonucleotide <=> Deamino-NAD+. Reaction R03005. No gene is listed for this step.
5) Deamino-NAD+ => NAD+. ATP + Deamino-NAD+ + L-Glutamine + H2O <=> AMP + Diphosphate + NAD+ + L-Glutamate (R00257, EC 6.3.5.1). Catalysed by NAD+ synthase (glutamine-hydrolysing): nadE (Dmul_00100).

## Further reactions
  Succinate semialdehyde => Succinate. Succinate semialdehyde + NAD+ + H2O <=> Succinate + NADH + H+ (R00713, EC 1.2.1.16). Catalysed by succinate-semialdehyde dehydrogenase / glutarate-semialdehyde dehydrogenase: gabD (Dmul_02660).
  Succinate semialdehyde => Succinate. Succinate semialdehyde + NADP+ + H2O <=> Succinate + NADPH + H+ (R00714, EC 1.2.1.16, 1.2.1.79). Catalysed by succinate-semialdehyde dehydrogenase / glutarate-semialdehyde dehydrogenase: gabD.
  Nicotinate D-ribonucleotide <=> Nicotinate. Nicotinate D-ribonucleotide + Diphosphate + ADP + Orthophosphate <=> Nicotinate + 5-Phospho-alpha-D-ribose 1-diphosphate + ATP + H2O + H+ (R01724, EC 6.3.4.21). Catalysed by nicotinate phosphoribosyltransferase: pncB1 (Dmul_14550), pncB2 (Dmul_20830).
  Nicotinate D-ribonucleotide => Nicotinate D-ribonucleoside. Nicotinate D-ribonucleotide + H2O <=> Nicotinate D-ribonucleoside + Orthophosphate (R03346, EC 3.1.3.5). Catalysed by 5'/3'-nucleotidase: surE2 (Dmul_34490), surE1 (Dmul_14360).
  Nicotinate D-ribonucleoside <=> Nicotinate. Nicotinate D-ribonucleoside + Orthophosphate <=> Nicotinate + alpha-D-Ribose 1-phosphate + H+ (R02295, EC 2.4.2.1). Catalysed by purine-nucleoside phosphorylase: punA (Dmul_28630).
  Deamino-NAD+ => Nicotinate D-ribonucleotide. Deamino-NAD+ + H2O <=> AMP + Nicotinate D-ribonucleotide (R03004, EC 3.6.1.22, 3.6.1.9). Catalysed by NAD+ diphosphatase: Dmul_17760; nucleoside triphosphate diphosphatase: mazG (Dmul_10200).
  Nicotinamide => Nicotinate. Nicotinamide + H2O <=> Nicotinate + Ammonia (R01268, EC 3.5.1.19). Catalysed by nicotinamidase/pyrazinamidase: Dmul_20820.
  NAD+ => Nicotinamide D-ribonucleotide. NAD+ + H2O <=> AMP + Nicotinamide D-ribonucleotide (R00103, EC 3.6.1.22, 3.6.1.9). Catalysed by NAD+ diphosphatase: Dmul_17760; nucleoside triphosphate diphosphatase: mazG.
  NAD+ => NADP+. ATP + NAD+ <=> ADP + NADP+ (R00104, EC 2.7.1.23). Catalysed by NAD+ kinase: ppnK (Dmul_08070).
  NAD+ => Nicotinamide. NAD+ + Histone N6-acetyl-L-lysine + H2O <=> Nicotinamide + Histone-L-lysine + O-Acetyl-ADP-ribose + H+ (R10633, EC 2.3.1.286). Catalysed by NAD-dependent protein deacetylase/lipoamidase: npdA2 (Dmul_31860), npdA1 (Dmul_31340).
  NAD+ => Nicotinamide. NAD+ + Protein N6-acetyl-L-lysine + H2O <=> Nicotinamide + Protein lysine + O-Acetyl-ADP-ribose + H+ (R10634, EC 2.3.1.286). Catalysed by NAD-dependent protein deacetylase/lipoamidase: npdA2, npdA1.
  NAD+ <=> NADP+. NADPH + NAD+ + H+ <=> NADP+ + NADH + H+ (R13176, EC 7.1.1.1). Catalysed by proton-translocating NAD(P)+ transhydrogenase subunit alpha: pntA1 (Dmul_09180), pntA2 (Dmul_09190); proton-translocating NAD(P)+ transhydrogenase subunit beta: pntB (Dmul_09170).
  Nicotinamide D-ribonucleotide => Nicotinamide-beta-riboside. Nicotinamide D-ribonucleotide + H2O <=> Nicotinamide-beta-riboside + Orthophosphate (R02323, EC 3.1.3.5). Catalysed by 5'/3'-nucleotidase: surE2, surE1.
  Nicotinamide-beta-riboside <=> Nicotinamide. Nicotinamide-beta-riboside + Orthophosphate <=> Nicotinamide + alpha-D-Ribose 1-phosphate (R02294, EC 2.4.2.1). Catalysed by purine-nucleoside phosphorylase: punA.
